Organism: Mesorhizobium wenxiniae. Proteins placed by automatic annotation (unreviewed entries).

Member: N-acetylmuramic acid 6-phosphate etherase (EC 4.2.1.126). Genes: murQ (CIT31_07920, A0A271KJZ9)
  N-acetyl-D-muramate 6-phosphate + H2O = N-acetyl-D-glucosamine 6-phosphate + (R)-lactate [RHEA:26410]

Pathway: N-acetylmuramate degradation (amino-sugar metabolism) in Mesorhizobium wenxiniae.
